Heme A biosynthesis in Planococcus rifietoensis

Class: Porphyrin-containing compound metabolism. Proteins placed by automatic annotation (unreviewed entries).

Sub-pathway: heme A from heme O
Step 1 of 1: heme a synthase (EC 1.17.99.9). Genes: ctaA (AUC31_16830, A0A0U2N7I9)
  Fe(II)-heme o + 2 A + H2O = Fe(II)-heme a + 2 AH2 [RHEA:63388]
